Pathway: Pyrimidine metabolism - Pseudomonas atacamensis
KEGG pathway pata00240
Organism: Pseudomonas atacamensis (Prokaryotes > Bacteria > other Gammaproteobacteria > Pseudomonas)
The steps and any description are KEGG's general ones. This genome's genes are matched to them by orthology.
Only part of this genome's gene assignments is listed here.
Class: Metabolism > Nucleotide metabolism

Pyrimidine degradation, uracil => beta-alanine, thymine => 3-aminoisobutanoate (module M00046, complete in this genome)
Step 1: Uracil <=> 5,6-Dihydrouracil. 5,6-Dihydrouracil + NAD+ <=> Uracil + NADH + H+ (R00977, EC 1.3.1.1). Catalysed by dihydropyrimidine dehydrogenase (NAD+) subunit PreA: preA (JWU58_11465).
Step 2: 5,6-Dihydrouracil <=> 3-Ureidopropionate. 5,6-Dihydrouracil + H2O <=> 3-Ureidopropionate (R02269, EC 3.5.2.2). Catalysed by dihydropyrimidinase: hydA (JWU58_11475).
Step 3: 3-Ureidopropionate => beta-Alanine. Reaction R00905.
Step 4: New starting compound: Thymine <=> (R)-5,6-Dihydrothymine. (R)-5,6-Dihydrothymine + NAD+ <=> Thymine + NADH + H+ (R11026, EC 1.3.1.1). Catalysed by dihydropyrimidine dehydrogenase (NAD+) subunit PreA: preA.
Step 5: (R)-5,6-Dihydrothymine <=> (R)-3-Ureidoisobutyrate. (R)-5,6-Dihydrothymine + H2O <=> (R)-3-Ureidoisobutyrate (R03055, EC 3.5.2.2). Catalysed by dihydropyrimidinase: hydA.
Step 6: (R)-3-Ureidoisobutyrate => (R)-3-Amino-2-methylpropanoate. Reaction R04666.

Pyrimidine deoxyribonucleotide biosynthesis, UDP => dTTP (module M00938, complete in this genome)
Step 1: UDP => dUDP. Reaction R02018.
Step 2: dUDP <=> dUTP. ATP + dUDP <=> ADP + dUTP (R02331, EC 2.7.4.6). Catalysed by nucleoside-diphosphate kinase: ndk (JWU58_05985).
Step 3: dUTP => dUMP. dUTP + H2O <=> dUMP + Diphosphate (R02100, EC 3.6.1.23). Catalysed by dUTP diphosphatase: dut (JWU58_01460).
Step 4: dUMP => dTMP. Reaction R02101 or R06613.
Step 5: dTMP => dTDP. Reaction R02094.
Step 6: dTDP <=> dTTP. ATP + dTDP <=> ADP + dTTP (R02093, EC 2.7.4.6). Catalysed by nucleoside-diphosphate kinase: ndk.

Pyrimidine ribonucleotide biosynthesis, UMP => UDP/UTP,CDP/CTP (module M00052, partly present)
Step 1: UMP <=> UDP. ATP + UMP <=> ADP + UDP (R00158, EC 2.7.4.22). Catalysed by uridylate kinase: pyrH (JWU58_22055).
Step 2: UDP <=> UTP. ATP + UDP <=> ADP + UTP (R00156, EC 2.7.4.6). Catalysed by nucleoside-diphosphate kinase: ndk.
Step 3: UTP => CTP. Reaction R00571 or R00573.
Step 4: CTP <=> CDP. ATP + CDP <=> ADP + CTP (R00570, EC 2.7.4.6). Catalysed by nucleoside-diphosphate kinase: ndk.

Further reactions
  L-Glutamine => Carbamoyl phosphate. 2 ATP + L-Glutamine + HCO3- + H2O <=> 2 ADP + Orthophosphate + L-Glutamate + Carbamoyl phosphate (R00575, EC 6.3.5.5). Catalysed by carbamoyl-phosphate synthase large subunit: carB (JWU58_23685); carbamoyl-phosphate synthase small subunit: carA (JWU58_23690).
  Orotate + 5-Phospho-alpha-D-ribose 1-diphosphate <=> Orotidine 5'-phosphate. Orotidine 5'-phosphate + Diphosphate <=> Orotate + 5-Phospho-alpha-D-ribose 1-diphosphate (R01870, EC 2.4.2.10). Catalysed by orotate phosphoribosyltransferase: pyrE (JWU58_01435).
  Orotidine 5'-phosphate => UMP. Orotidine 5'-phosphate <=> UMP + CO2 (R00965, EC 4.1.1.23). Catalysed by orotidine-5'-phosphate decarboxylase: pyrF (JWU58_07930).
  Uracil => UMP. UMP + Diphosphate <=> Uracil + 5-Phospho-alpha-D-ribose 1-diphosphate (R00966, EC 2.4.2.9). Catalysed by uracil phosphoribosyltransferase: upp (JWU58_05400); pyrimidine operon attenuation protein / uracil phosphoribosyltransferase: pyrR (JWU58_02510).
  UMP => Uridine. UMP + H2O <=> Uridine + Orthophosphate (R00963, EC 3.1.3.5). Catalysed by 5'/3'-nucleotidase: surE (JWU58_21925).
  dUMP => Deoxyuridine. dUMP + H2O <=> Deoxyuridine + Orthophosphate (R02102, EC 3.1.3.5). Catalysed by 5'/3'-nucleotidase: surE.
  dTMP => Thymidine. dTMP + H2O <=> Thymidine + Orthophosphate (R01569, EC 3.1.3.5). Catalysed by 5'/3'-nucleotidase: surE.
  dTTP => dTMP. dTTP + H2O <=> dTMP + Diphosphate (R11323, EC 3.6.1.9, 3.6.1.-). Catalysed by nucleoside triphosphate diphosphatase: mazG (JWU58_07835); nucleoside triphosphate pyrophosphatase: maf (JWU58_23305).
  UTP => UMP. UTP + H2O <=> UMP + Diphosphate (R00662, EC 3.6.1.9, 3.6.1.-). Catalysed by nucleoside triphosphate diphosphatase: mazG; nucleoside triphosphate pyrophosphatase: maf.
  CTP => CMP. CTP + H2O <=> CMP + Diphosphate (R00515, EC 3.6.1.9, 3.6.1.-). Catalysed by nucleoside triphosphate diphosphatase: mazG; nucleoside triphosphate pyrophosphatase: maf.
  Cytosine => Uracil. Cytosine + H2O <=> Uracil + Ammonia (R00974, EC 3.5.4.1). Catalysed by cytosine/creatinine deaminase: codA (JWU58_09835).
  CMP => Cytidine. CMP + H2O <=> Cytidine + Orthophosphate (R00511, EC 3.1.3.5). Catalysed by 5'/3'-nucleotidase: surE.
  CMP <=> CDP. ATP + CMP <=> ADP + CDP (R00512, EC 2.7.4.25). Catalysed by CMP/dCMP kinase: cmk (JWU58_08550).
  dCDP <=> dCTP. ATP + dCDP <=> ADP + dCTP (R02326, EC 2.7.4.6). Catalysed by nucleoside-diphosphate kinase: ndk.
  dCMP => Deoxycytidine. dCMP + H2O <=> Deoxycytidine + Orthophosphate (R01664, EC 3.1.3.5). Catalysed by 5'/3'-nucleotidase: surE.
  dCMP <=> dCDP. ATP + dCMP <=> ADP + dCDP (R01665, EC 2.7.4.25). Catalysed by CMP/dCMP kinase: cmk.
  2'-Deoxy-5-hydroxymethylcytidine-5'-diphosphate => 2'-Deoxy-5-hydroxymethylcytidine-5'-triphosphate. 2'-Deoxy-5-hydroxymethylcytidine-5'-diphosphate + ATP <=> 2'-Deoxy-5-hydroxymethylcytidine-5'-triphosphate + ADP (R00139, EC 2.7.4.6). Catalysed by nucleoside-diphosphate kinase: ndk.
  dCTP => dUTP. dCTP + H2O <=> dUTP + Ammonia (R02325, EC 3.5.4.13). Catalysed by dCTP deaminase: JWU58_21520.
  5-Methylcytosine => Thymine. 5-Methylcytosine + H2O <=> Thymine + Ammonia (R01411, EC 3.5.4.1). Catalysed by cytosine/creatinine deaminase: codA.
  3'-UMP => Uridine. 3'-UMP + H2O <=> Uridine + Orthophosphate (R01877, EC 3.1.3.6). Catalysed by 5'/3'-nucleotidase: surE.
  3'-CMP => Cytidine. 3'-CMP + H2O <=> Cytidine + Orthophosphate (R02370, EC 3.1.3.6). Catalysed by 5'/3'-nucleotidase: surE.

Modules complete in this genome
  Pyrimidine degradation, uracil => beta-alanine, thymine => 3-aminoisobutanoate (M00046)
  Pyrimidine deoxyribonucleotide biosynthesis, UDP => dTTP (M00938)
